Pentose phosphate pathway - Flammeovirga kamogawensis
KEGG pathway fka00030
Organism: Flammeovirga kamogawensis (Prokaryotes > Bacteria > Bacteroidota > Flammeovirga)
Genes are placed on KEGG's reference pathway by orthology. The organism may not use every step.
Class: Metabolism > Carbohydrate metabolism

[Pentose phosphate pathway, non-oxidative phase, fructose-6P => ribose-5P (module M00007, complete in this genome)]
1. D-Fructose 6-phosphate + D-Glyceraldehyde 3-phosphate <=> D-Erythrose 4-phosphate + D-Xylulose 5-phosphate (R01067, EC 2.2.1.1). Catalysed by transketolase: KM029_04390, KM029_06355.
2. D-Erythrose 4-phosphate + D-Fructose 6-phosphate <=> Sedoheptulose 7-phosphate + D-Glyceraldehyde 3-phosphate. Sedoheptulose 7-phosphate + D-Glyceraldehyde 3-phosphate <=> D-Erythrose 4-phosphate + D-Fructose 6-phosphate (R08575, EC 2.2.1.2). Catalysed by transaldolase: fsa (KM029_03285), KM029_08860.
3. Sedoheptulose 7-phosphate + D-Glyceraldehyde 3-phosphate <=> D-Ribose 5-phosphate + D-Xylulose 5-phosphate (R01641, EC 2.2.1.1). Catalysed by transketolase: KM029_04390, KM029_06355.
4. D-Xylulose 5-phosphate <=> D-Ribulose 5-phosphate. D-Ribulose 5-phosphate <=> D-Xylulose 5-phosphate (R01529, EC 5.1.3.1). Catalysed by ribulose-phosphate 3-epimerase: KM029_04035.
5. D-Ribulose 5-phosphate <=> D-Ribose 5-phosphate. D-Ribose 5-phosphate <=> D-Ribulose 5-phosphate (R01056, EC 5.3.1.6). Catalysed by ribose 5-phosphate isomerase B: rpiB (KM029_15085).

[Pentose phosphate pathway (Pentose phosphate cycle) (module M00004, partly present)]
1. beta-D-Glucose 6-phosphate => D-Glucono-1,5-lactone 6-phosphate. Reaction R02736 or R10907. No gene is listed for this step.
2. D-Glucono-1,5-lactone 6-phosphate => 6-Phospho-D-gluconate. D-Glucono-1,5-lactone 6-phosphate + H2O <=> 6-Phospho-D-gluconate (R02035, EC 3.1.1.31). Catalysed by 6-phosphogluconolactonase: KM029_07190.
3. 6-Phospho-D-gluconate => D-Ribulose 5-phosphate. Reaction R01528 or R10221. No gene is listed for this step.
4. D-Ribulose 5-phosphate <=> D-Xylulose 5-phosphate. Reaction R01529 (KM029_04035), as in step 4 of module M00007.
5. From the product of step 3: D-Ribulose 5-phosphate <=> D-Ribose 5-phosphate. Reaction R01056 (rpiB), as in step 5 of module M00007.
6. D-Ribose 5-phosphate + D-Xylulose 5-phosphate <=> Sedoheptulose 7-phosphate + D-Glyceraldehyde 3-phosphate. Reaction R01641 (KM029_04390, KM029_06355), as in step 3 of module M00007.
7. Sedoheptulose 7-phosphate + D-Glyceraldehyde 3-phosphate <=> D-Erythrose 4-phosphate + D-Fructose 6-phosphate. Reaction R08575 (fsa, KM029_08860), as in step 2 of module M00007.
8. D-Erythrose 4-phosphate + D-Xylulose 5-phosphate <=> D-Fructose 6-phosphate + D-Glyceraldehyde 3-phosphate. Reaction R01067 (KM029_04390, KM029_06355), as in step 1 of module M00007.
9. D-Fructose 6-phosphate <=> alpha-D-Glucose 6-phosphate. alpha-D-Glucose 6-phosphate <=> D-Fructose 6-phosphate (R13199, EC 5.3.1.9). Catalysed by glucose-6-phosphate isomerase: pgi (KM029_18950).
10. alpha-D-Glucose 6-phosphate <=> beta-D-Glucose 6-phosphate (R02739, EC 5.3.1.9). Catalysed by glucose-6-phosphate isomerase: pgi.

[Formaldehyde assimilation, ribulose monophosphate pathway (module M00345, partly present)]
1. D-Ribulose 5-phosphate + Formaldehyde <=> D-arabino-Hex-3-ulose 6-phosphate. Reaction R05338. No gene is listed for this step.
2. D-arabino-Hex-3-ulose 6-phosphate <=> D-Fructose 6-phosphate. Reaction R05339. No gene is listed for this step.
3. D-Fructose 6-phosphate => D-Fructose 1,6-bisphosphate. ATP + D-Fructose 6-phosphate <=> ADP + D-Fructose 1,6-bisphosphate (R00756, EC 2.7.1.11). Catalysed by 6-phosphofructokinase 1: KM029_08245, pfkA (KM029_12150).
4. D-Fructose 1,6-bisphosphate <=> D-Glyceraldehyde 3-phosphate. D-Fructose 1,6-bisphosphate <=> Glycerone phosphate + D-Glyceraldehyde 3-phosphate (R01068, EC 4.1.2.13). Catalysed by fructose-bisphosphate aldolase, class II: fbaA (KM029_08190).

[Further reactions]
* 2-Dehydro-3-deoxy-6-phospho-D-gluconate <=> D-Glyceraldehyde 3-phosphate + Pyruvate (R05605, EC 4.1.2.14). Catalysed by 2-dehydro-3-deoxyphosphogluconate aldolase / (4S)-4-hydroxy-2-oxoglutarate aldolase: KM029_18355, KM029_21015, KM029_22805, KM029_26015, KM029_26360.
* D-Ribose 5-phosphate <=> 5-Phospho-alpha-D-ribose 1-diphosphate. ATP + D-Ribose 5-phosphate <=> AMP + 5-Phospho-alpha-D-ribose 1-diphosphate (R01049, EC 2.7.6.1). Catalysed by ribose-phosphate pyrophosphokinase: KM029_12965.
* 2-Dehydro-3-deoxy-D-gluconate => 2-Dehydro-3-deoxy-6-phospho-D-gluconate. ATP + 2-Dehydro-3-deoxy-D-gluconate <=> ADP + 2-Dehydro-3-deoxy-6-phospho-D-gluconate (R01541, EC 2.7.1.45). Catalysed by 2-dehydro-3-deoxygluconokinase: KM029_18350, KM029_21020, KM029_26365.
* D-Fructose 1,6-bisphosphate => D-Fructose 6-phosphate. D-Fructose 1,6-bisphosphate + H2O <=> D-Fructose 6-phosphate + Orthophosphate (R00762, EC 3.1.3.11). Catalysed by fructose-1,6-bisphosphatase I: fbp (KM029_18260).
* alpha-D-Glucose 6-phosphate <=> beta-D-Fructose 6-phosphate (R02740, EC 5.3.1.9). Catalysed by glucose-6-phosphate isomerase: pgi.
* D-Ribose <=> D-Ribose 5-phosphate. ATP + D-Ribose <=> ADP + D-Ribose 5-phosphate (R01051, EC 2.7.1.15). Catalysed by ribokinase: rbsK (KM029_25570).
* alpha-D-Ribose 1-phosphate <=> D-Ribose 5-phosphate (R01057, EC 5.4.2.2, 5.4.2.7). Catalysed by phosphoglucomutase: KM029_06135; phosphopentomutase: KM029_03725.
* 2-Deoxy-D-ribose 1-phosphate <=> 2-Deoxy-D-ribose 5-phosphate (R02749, EC 5.4.2.7). Catalysed by phosphopentomutase: KM029_03725.
* 2-Deoxy-D-ribose 5-phosphate <=> D-Glyceraldehyde 3-phosphate. 2-Deoxy-D-ribose 5-phosphate <=> D-Glyceraldehyde 3-phosphate + Acetaldehyde (R01066, EC 4.1.2.4). Catalysed by deoxyribose-phosphate aldolase: deoC (KM029_03720), KM029_17650.
* Deoxyribose <=> 2-Deoxy-D-ribose 5-phosphate. 2-Deoxy-D-ribose 5-phosphate + ADP <=> Deoxyribose + ATP (R02750, EC 2.7.1.15). Catalysed by ribokinase: rbsK.

[Modules complete in this genome]
* PRPP biosynthesis, ribose-5P => PRPP (M00005)
* Pentose phosphate pathway, non-oxidative phase, fructose-6P => ribose-5P (M00007)
